Lipid metabolism > glycerolipid biosynthesis > diacylglycerol > phosphatidate phosphatase (LPP-gamma)
Medicago truncatula, MapMan bin assignment (PLAZA 5.0)

Identifier: 5.2.2.3
Parent bin: Lipid metabolism > glycerolipid biosynthesis > diacylglycerol

Genes assigned to this bin (1):
- Medtr1g066770
